Sulfur metabolism in Knoellia subterranea KCTC 19937
Subsystem of EMBL GEMs Knoellia subterranea KCTC 19937, a genome-scale metabolic model of Knoellia subterranea KCTC 19937. It holds 6 reactions and 4 genes.
The model file names no subsystems; reactions are grouped by the subsystem or pathway that their identifiers have in BiGG, VMH, KEGG or MetaCyc, so a group may be only a fragment of its pathway.

1. FMNH2 dependent monooxygenase
   Reduced FMN + O2 + Taurine → Aminoacetaldehyde + FMN + H+ + H2O + Sulfite  (cytosol)
   Genes: WP_035907280.1

2. Aminoacetaldehyde oxidation
   Aminoacetaldehyde + H2O + NAD+ → Glycine + 2 H+ + NADH  (cytosol)
   Genes: WP_035903775.1

3. Sulfite reductase (NADPH2), EC 1.8.1.2
   5 H+ + 3 NADPH + Sulfite → 3 H2O + Hydrogen sulfide + 3 NADP+  (cytosol)

4. MSHAMID
   H2O + Bimane conjugated mycothiol (mtb) → 1D-myo-inositol 2-deoxy-D-glucopyranoside + Acetyl-cystine-bimane  (cytosol)
   Genes: WP_035904731.1

5. Mycothiol synthase
   Acetyl-CoA + Cys-1D-myo-inositol 2-deoxy-D-glucopyranoside → CoA + Mycothiol (reduced)  (cytosol)
   Genes: WP_035906408.1

6. Metanesulfonate reductase  NADPH2, EC 1.8.2.2
   3 H2O + 3 NADP+ + Methanethiol ⇌ 4 H+ + Methanesulfonate + 3 NADPH  (cytosol)

Genes: WP_035903775.1, WP_035907280.1, WP_035904731.1, WP_035906408.1